UDP-N-acetyl-alpha-D-glucosamine biosynthesis in Trichoderma reesei QM6a

Class: Nucleotide-sugar biosynthesis. Proteins placed by automatic annotation (unreviewed entries).

Sub-pathway: N-acetyl-alpha-D-glucosamine 1-phosphate from alpha-D-glucosamine 6-phosphate (route I)
Step 1 of 2: glucosamine-phosphate N-acetyltransferase (EC 2.3.1.4). Genes: TRIREDRAFT_121191 (G0RFX8), TRIREDRAFT_62271 (G0RK65)
  D-glucosamine 6-phosphate + acetyl-CoA = N-acetyl-D-glucosamine 6-phosphate + CoA + H(+) [RHEA:10292]
Step 2 of 2: phosphoacetylglucosamine mutase (EC 5.4.2.3). Genes: TRIREDRAFT_80994 (G0RSN4)
  N-acetyl-alpha-D-glucosamine 1-phosphate = N-acetyl-D-glucosamine 6-phosphate [RHEA:23804]

Sub-pathway: alpha-D-glucosamine 6-phosphate from D-fructose 6-phosphate
Step 1 of 1: glutamine--fructose-6-phosphate transaminase (isomerizing) (EC 2.6.1.16). Genes: TRIREDRAFT_122385 (G0RM90)
  D-fructose 6-phosphate + L-glutamine = D-glucosamine 6-phosphate + L-glutamate [RHEA:13237]

Not placed at a step:
Other members. Genes: TRIREDRAFT_61863 (G0RJL1)
